Pathway: Ribosome biogenesis in eukaryotes - Pectinophora gossypiella (pink bollworm)
KEGG pathway pgw03008
Organism: Pectinophora gossypiella (pink bollworm) (Eukaryotes > Animals > Insects > Lepidoptera)
Projected from a reference pathway through KEGG orthologs, so not all of it need apply to this organism.
Class: Genetic Information Processing > Translation

Ribosomes are the cellular factories responsible for making proteins. In eukaryotes, ribosome biogenesis involves the production and correct assembly of four rRNAs and about 80 ribosomal proteins. It requires hundreds of factors not present in the mature particle. In the absence of these proteins, ribosome biogenesis is stalled and cell growth is terminated even under optimal growth conditions. The primary pre-rRNA transcript is assembled into the 90S pre-ribosome, which contains both 40S and 60S assembly factors. Within this complex, the pre-rRNA is cleaved. pre-60S ribosomes are subjected to several sequential processing steps in the nucleoplasm involving numerous assembly intermediates before it is exported to the cytoplasm and matured into the 60S ribosomal subunit. The pre-40S ribosome is matured to the small ribosomal subunit in the cytoplasm by cleavage.

Genes
CkIIbeta (126380897): casein kinase II subunit beta [K03115]
CkIIalpha (126377820): casein kinase II subunit alpha isoform X1 [K03097; EC 2.7.11.1]
Mat89Ba (126370841): nucleolar protein 6 [K14544]
126372545: ribosomal RNA-processing protein 7 homolog [K14545]
126378084: WD repeat-containing protein 43 [K14546]
l(3)72Dn (126372370): U3 small nucleolar RNA-associated protein 4 homolog [K14548]
126372420: U3 small nucleolar RNA-associated protein 4 homolog [K14548]
126370965: U3 small nucleolar RNA-associated protein 15 homolog [K14549]
l(2)k09022 (126369954): LOW QUALITY PROTEIN: HEAT repeat-containing protein 1 homolog [K14550]
wcd (126369520): U3 small nucleolar RNA-associated protein 18 homolog [K14553]
126370459: WD repeat-containing protein 36 [K14554]
126369191: transducin beta-like protein 3 [K14555]
126368860: WD repeat-containing protein 3 [K14556]
126372750: U3 small nucleolar RNA-associated protein 6 homolog [K14557]
126366211: periodic tryptophan protein 2 homolog [K14558]
126377863: U3 small nucleolar ribonucleoprotein protein MPP10 [K14559]
126382245: U3 small nucleolar ribonucleoprotein protein IMP3 [K14560]
126377163: U3 small nucleolar ribonucleoprotein protein IMP4 [K14561]
Fib (126378160): rRNA 2'-O-methyltransferase fibrillarin [K14563; EC 2.1.1.-]
Nop56 (126377266): nucleolar protein 56 [K14564]
nop5 (126370415): nucleolar protein 58 [K14565]
hoip (126372576): NHP2-like protein 1 [K12845]
Nop60B (126378895): H/ACA ribonucleoprotein complex subunit 4 [K11131; EC 5.4.99.-]
NHP2 (126377236): H/ACA ribonucleoprotein complex subunit 2-like protein [K11129]
Gar1 (126370969): probable H/ACA ribonucleoprotein complex subunit 1 [K11128]
Nop10 (126374818): H/ACA ribonucleoprotein complex subunit 3 [K11130]
Bka (126368093): rRNA-processing protein FCF1 homolog [K14566]
126375651: U3 small nucleolar RNA-associated protein 14 homolog [K14567]
drosha (126372935): ribonuclease 3 [K03685; EC 3.1.26.3]
Nep1 (126381930): ribosomal RNA small subunit methyltransferase NEP1 [K14568; EC 2.1.1.260]
126371445: ribosome biogenesis protein BMS1 homolog [K14569]
l(1)G0020 (126375641): RNA cytidine acetyltransferase [K14521; EC 2.3.1.-]
Rtc1 (126372165): probable RNA 3'-terminal phosphate cyclase-like protein [K11108]
Pop1 (126372297): ribonucleases P/MRP protein subunit POP1 [K01164; EC 3.1.26.5]
Pop4 (126375940): ribonuclease P protein subunit p29 [K03538; EC 3.1.26.5]
Pop5 (126367865): ribonuclease P/MRP protein subunit POP5 [K03537; EC 3.1.26.5]
Rpp25 (126367885): ribonuclease P protein subunit p25-like protein [K14525; EC 3.1.26.5]
Tm (126371846): ribonuclease P protein subunit p20-like isoform X1 [K14527; EC 3.1.26.5]
Rpp30 (126369431): ribonuclease P protein subunit p30 [K03539; EC 3.1.26.5]
126371297: uncharacterized protein LOC126371297 [K14530; EC 3.1.26.5]
Rexo5 (126372395): RNA exonuclease 5 [K14570; EC 3.1.-.-]
126380621: RNA exonuclease 1 homolog [K14570; EC 3.1.-.-]
126371530: probable oligoribonuclease [K13288; EC 3.1.-.-]
pcm (126367007): 5'-3' exoribonuclease 1 isoform X1 [K12618; EC 3.1.13.-]
Rat1 (126375241): 5'-3' exoribonuclease 2 homolog [K12619; EC 3.1.13.-]
Non1 (126378380): nucleolar GTP-binding protein 1 [K06943]
Ns2 (126372324): uncharacterized protein LOC126372324 [K14537]
Ns1 (126367041): guanine nucleotide-binding protein-like 3 homolog [K14538]
smid (126373292): nuclear valosin-containing protein-like [K14571]
126374281: midasin [K14572]
126375417: RNA-binding protein 28-like [K14573]
126370570: RNA-binding protein NOB1 [K11883]
Ran (126367851): GTP-binding nuclear protein Ran [K07936]
emb (126368126): exportin-1 [K14290]
Nmd3 (126369645): 60S ribosomal export protein NMD3 [K07562]
sbr (126373301): nuclear RNA export factor 1 [K14284]
126380566: nuclear RNA export factor 2-like [K14284]
Nxt1 (126374955): NTF2-related export protein [K14285]
eIF6 (126371945): eukaryotic translation initiation factor 6 [K03264]
Sbds (126367842): ribosome maturation protein SBDS [K14574]
126370948: elongation factor-like GTPase 1 [K14536; EC 3.6.5.-]
Ns3 (126372743): large subunit GTPase 1 homolog [K14539; EC 3.6.1.-]
126368381: ATPase family protein 2 homolog [K14575]
Ak6 (126378986): adenylate kinase isoenzyme 6 homolog [K18532; EC 2.7.4.3]
RIOK1 (126372862): serine/threonine-protein kinase RIO1 [K07178; EC 2.7.11.1]
RIOK2 (126370685): serine/threonine-protein kinase RIO2 [K07179; EC 2.7.11.1]
126370498: 5S ribosomal RNA [K01981]
126371046: 5S ribosomal RNA [K01981]
126371055: 5S ribosomal RNA [K01981]
126371056: 5S ribosomal RNA [K01981]
126371057: 5S ribosomal RNA [K01981]
126371332: 5S ribosomal RNA [K01981]
126371340: 5S ribosomal RNA [K01981]
126371347: 5S ribosomal RNA [K01981]
126371354: 5S ribosomal RNA [K01981]
126371360: 5S ribosomal RNA [K01981]
126371367: 5S ribosomal RNA [K01981]
126371372: 5S ribosomal RNA [K01981]
126371378: 5S ribosomal RNA [K01981]
126371388: 5S ribosomal RNA [K01981]
126371412: 5S ribosomal RNA [K01981]
126371437: 5S ribosomal RNA [K01981]
126371441: 5S ribosomal RNA [K01981]
126371444: 5S ribosomal RNA [K01981]
126371656: 5S ribosomal RNA [K01981]
126371659: 5S ribosomal RNA [K01981]
126371660: 5S ribosomal RNA [K01981]
126371661: 5S ribosomal RNA [K01981]
126373499: 5S ribosomal RNA [K01981]
126373503: 5S ribosomal RNA [K01981]
126373504: 5S ribosomal RNA [K01981]
126373505: 5S ribosomal RNA [K01981]
126374750: 5S ribosomal RNA [K01981]
126374755: 5S ribosomal RNA [K01981]
126374756: 5S ribosomal RNA [K01981]
126374757: 5S ribosomal RNA [K01981]
126374758: 5S ribosomal RNA [K01981]
126375363: 5S ribosomal RNA [K01981]
126375365: 5S ribosomal RNA [K01981]
126375366: 5S ribosomal RNA [K01981]
126375367: 5S ribosomal RNA [K01981]
126375368: 5S ribosomal RNA [K01981]
126375376: 5S ribosomal RNA [K01981]
126375377: 5S ribosomal RNA [K01981]
126375378: 5S ribosomal RNA [K01981]
126375379: 5S ribosomal RNA [K01981]
126377654: 5S ribosomal RNA [K01981]
126377655: 5S ribosomal RNA [K01981]
126377656: 5S ribosomal RNA [K01981]
126377657: 5S ribosomal RNA [K01981]
126377658: 5S ribosomal RNA [K01981]
126377660: 5S ribosomal RNA [K01981]
126377661: 5S ribosomal RNA [K01981]
126377662: 5S ribosomal RNA [K01981]
126377663: 5S ribosomal RNA [K01981]
126377664: 5S ribosomal RNA [K01981]
126377665: 5S ribosomal RNA [K01981]
126377666: 5S ribosomal RNA [K01981]
126377667: 5S ribosomal RNA [K01981]
126377668: 5S ribosomal RNA [K01981]
126377669: 5S ribosomal RNA [K01981]
126377670: 5S ribosomal RNA [K01981]
126377671: 5S ribosomal RNA [K01981]
126377672: 5S ribosomal RNA [K01981]
126377673: 5S ribosomal RNA [K01981]
126379192: 5S ribosomal RNA [K01981]
126367946: small nucleolar RNA U3 [K14483]
126371048: small nucleolar RNA U3 [K14483]
126374751: small nucleolar RNA U3 [K14483]
126374752: small nucleolar RNA U3 [K14483]
126382312: small nucleolar RNA U3 [K14483]
